Predicted complex DIAPH1-SOWAHC
Organism: Homo sapiens
Complex Portal accession: CPX-24569

Components:
1. DIAPH1 (Protein diaphanous homolog 1, UniProt O60610)
2. SOWAHC (Ankyrin repeat domain-containing protein SOWAHC, UniProt Q53LP3)

hu.MAP: huMAP3_04551.1
Evidence: machine learning method evidence used in automatic assertion (ECO:0008004)